Non-phosphorylated Entner-Doudoroff pathway in Tepidiforma bonchosmolovskayae 3753O

Genome GCF_008838325.1 (Chloroflexota); 8 of 11 orthologous groups present.

- Gdh, Glucose 1-dehydrogenase (COG1063; EC 1.1.1.47): Tbon_RS03380 (WP_158066303.1, 344 aa), Tbon_RS04675 (WP_225734742.1, 344 aa)
- Gld, Glucose 1-dehydrogenase (COG2303; EC 1.1.5.9): Tbon_RS01250 (WP_158065926.1, 513 aa)
- Gnl, Gluconolactonase (COG3386; EC 3.1.1.17): Tbon_RS01330 (WP_158065940.1, 306 aa)
- Gad, Gluconate dehydratase (COG4948; EC 4.2.1.39): Tbon_RS12780 (WP_158068053.1, 367 aa)
- CutA, Glyceraldehyde dehydrogenase large chain (COG1529; EC 1.2.99.8): Tbon_RS11070 (WP_158067761.1, 755 aa)
- CutB, Glyceraldehyde dehydrogenase medium chain (COG1319; EC 1.2.99.8): Tbon_RS11060 (WP_158067759.1, 290 aa)
- CutC, Glyceraldehyde dehydrogenase small chain (COG2080; EC 1.2.99.8): Tbon_RS11065 (WP_158067760.1, 160 aa)
- GarK, Glycerate 2-kinase (COG1929; EC 2.7.1.165): Tbon_RS05020 (WP_158066605.1, 364 aa)
Not found in this genome: GntK (COG3265), GntF (COG1070), GckA (COG2379)
